Photosynthesis > photophosphorylation > photosystem II > assembly > HCF244-OHP assembly factor complex
Sequoiadendron giganteum, MapMan bin assignment (PLAZA 5.0)

Identifier: 1.1.1.3.7
Parent bin: Photosynthesis > photophosphorylation > photosystem II > assembly
Child terms with annotated genes: Photosynthesis > photophosphorylation > photosystem II > assembly > HCF244-OHP assembly factor complex > scaffold component HCF244 (1); Photosynthesis > photophosphorylation > photosystem II > assembly > HCF244-OHP assembly factor complex > component OHP1 (2)

Photosynthesis > photophosphorylation > photosystem II > assembly > HCF244-OHP assembly factor complex > scaffold component HCF244 (1):
SEGI_30501

Photosynthesis > photophosphorylation > photosystem II > assembly > HCF244-OHP assembly factor complex > component OHP1 (2):
SEGI_14936, SEGI_39626
